TRNA-queuosine biosynthesis in Lysobacter arseniciresistens ZS79

Class: tRNA modification. Proteins placed by automatic annotation (unreviewed entries).

Member: preQ1 synthase (EC 1.7.1.13). Genes: queF (N799_02060, A0A0A0F0J4)
  7-aminomethyl-7-carbaguanine + 2 NADP(+) = 7-cyano-7-carbaguanine + 2 NADPH + 3 H(+) [RHEA:13409]
Member: tRNA-guanosine(34) preQ1 transglycosylase (EC 2.4.2.29). Genes: tgt (N799_05855, A0A0A0F415)
  7-aminomethyl-7-carbaguanine + guanosine(34) in tRNA = 7-aminomethyl-7-carbaguanosine(34) in tRNA + guanine [RHEA:24104]
Member: S-adenosylmethionine:tRNA ribosyltransferase-isomerase (EC 2.4.99.17). Genes: queA (N799_05860, A0A0A0F4X4)
  7-aminomethyl-7-carbaguanosine(34) in tRNA + S-adenosyl-L-methionine = epoxyqueuosine(34) in tRNA + adenine + L-methionine + 2 H(+) [RHEA:32155]
